LPS core biosynthesis in Pseudonocardia kunmingensis

Class: Bacterial outer membrane biogenesis. Proteins placed by automatic annotation (unreviewed entries).

Member: D-glycero-beta-D-manno-heptose 1-phosphate adenylyltransferase (EC 2.7.7.70). Genes: FB558_7802 (A0A543D1H1)
  D-glycero-beta-D-manno-heptose 1-phosphate + ATP + H(+) = ADP-D-glycero-beta-D-manno-heptose + diphosphate [RHEA:27465]
Other members. Genes: FB558_7804 (A0A543D1D3)
